MapMan bin: Nutrient uptake > phosphorus assimilation > phosphate signalling > transcription factor (PHR1)
Species: Cardamine hirsuta
Database: MapMan bin assignment (PLAZA 5.0)
Identifier: 25.3.1.1
Parent bin: Nutrient uptake > phosphorus assimilation > phosphate signalling

Genes assigned to this bin (5):
CARHR100080, CARHR110920, CARHR185460, CARHR219350, CARHR236400
